DNA damage response > base excision repair (BER) > DNA phosphatase (ZDP)
Lupinus albus, MapMan bin assignment (PLAZA 5.0)

Identifier: 14.5.6
Parent bin: DNA damage response > base excision repair (BER)

Genes assigned to this bin (2):
- Lalb_Chr19g0133801
- Lalb_Chr03g0031161
